Organism: Oleiagrimonas soli. Proteins placed by automatic annotation (unreviewed entries).

Member: purine-nucleoside phosphorylase (EC 2.4.2.1). Genes: LF63_0108830 (A0A099CUU9)
  a purine D-ribonucleoside + phosphate = a purine nucleobase + alpha-D-ribose 1-phosphate [RHEA:19805]

Pathway: purine nucleoside salvage (purine metabolism) in Oleiagrimonas soli.
